MapMan bin: RNA biosynthesis > RNA polymerase II-dependent transcription > transcription co-activation > MEDIATOR complex > head module > component MED18
Species: Vaccinium macrocarpon
Database: MapMan bin assignment (PLAZA 5.0)
Identifier: 15.3.4.4.1.5
Parent bin: RNA biosynthesis > RNA polymerase II-dependent transcription > transcription co-activation > MEDIATOR complex > head module

Genes assigned to this bin (1):
- vmacro21598
